KBase model GCF_001191005.1: Fatty acid elongation
Organism: Massilia sp. NR 4-1
17 reactions and 18 genes.
The model file names no subsystems; reactions are grouped by the subsystem or pathway that their identifiers have in BiGG, VMH, KEGG or MetaCyc, so a group may be only a fragment of its pathway.

- NAD + (S)-3-Hydroxyhexadecanoyl-CoA ⇌ NADH + H+ + 3-Oxopalmitoyl-CoA in the cytosol. (S)-3-Hydroxyhexadecanoyl-CoA:NAD+ oxidoreductase (EC 1.1.1.211, 1.1.1.35), encoded by ACZ75_RS07700 and ACZ75_RS16060 and ACZ75_RS11820 and ACZ75_RS05975.
- Acetyl-CoA + Myristoyl-CoA ⇌ CoA + 3-Oxopalmitoyl-CoA in the cytosol. myristoyl-CoA:acetylCoA C-myristoyltransferase (EC 2.3.1.155, 2.3.1.16), encoded by ACZ75_RS16050 and ACZ75_RS05430 and ACZ75_RS04975 and ACZ75_RS18450 and ACZ75_RS19655.
- Acetyl-CoA + Hexanoyl-CoA ⇌ CoA + 3-Oxooctanoyl-CoA in the cytosol. Hexanoyl-CoA:acetyl-CoA C-acyltransferase (EC 2.3.1.16), encoded by ACZ75_RS16050 and ACZ75_RS05430 and ACZ75_RS04975 and ACZ75_RS18450 and ACZ75_RS19655.
- NAD + (S)-Hydroxyoctanoyl-CoA ⇌ NADH + H+ + 3-Oxooctanoyl-CoA in the cytosol. (S)-Hydroxyoctanoyl-CoA:NAD+ oxidoreductase (EC 1.1.1.211, 1.1.1.35), encoded by ACZ75_RS07700 and ACZ75_RS16060 and ACZ75_RS11820 and ACZ75_RS05975.
- (S)-Hydroxydecanoyl-CoA ⇌ H2O + (2E)-Decenoyl-CoA in the cytosol. (S)-Hydroxydecanoyl-CoA hydro-lyase (EC 4.2.1.17, 4.2.1.74), encoded by ACZ75_RS21285 and ACZ75_RS15325 and ACZ75_RS13495 and ACZ75_RS16060 and ACZ75_RS05975 and ACZ75_RS22595 and ACZ75_RS05375 and ACZ75_RS11775 and ACZ75_RS18540 and ACZ75_RS16045.
- (S)-3-Hydroxydodecanoyl-CoA ⇌ H2O + (2E)-Dodecenoyl-CoA in the cytosol. (S)-3-Hydroxydodecanoyl-CoA hydro-lyase (EC 4.2.1.17, 4.2.1.74), encoded by ACZ75_RS21285 and ACZ75_RS15325 and ACZ75_RS13495 and ACZ75_RS05975 and ACZ75_RS16060 and ACZ75_RS22595 and ACZ75_RS05375 and ACZ75_RS11775 and ACZ75_RS18540 and ACZ75_RS16045.
- NAD + (S)-3-Hydroxytetradecanoyl-CoA ⇌ NADH + H+ + 3-Oxotetradecanoyl-CoA in the cytosol. (S)-3-Hydroxytetradecanoyl-CoA:NAD+ oxidoreductase (EC 1.1.1.211, 1.1.1.35), encoded by ACZ75_RS07700 and ACZ75_RS16060 and ACZ75_RS11820 and ACZ75_RS05975.
- Acetyl-CoA + Lauroyl-CoA ⇌ CoA + 3-Oxotetradecanoyl-CoA in the cytosol. Lauroyl-CoA:acetyl-CoA C-acyltransferase (EC 2.3.1.16), encoded by ACZ75_RS16050 and ACZ75_RS05430 and ACZ75_RS04975 and ACZ75_RS18450 and ACZ75_RS19655.
- (S)-3-Hydroxyhexadecanoyl-CoA ⇌ H2O + (2E)-Hexadecenoyl-CoA in the cytosol. (S)-3-Hydroxyhexadecanoyl-CoA hydro-lyase (EC 4.2.1.17, 4.2.1.74), encoded by ACZ75_RS21285 and ACZ75_RS15325 and ACZ75_RS13495 and ACZ75_RS16060 and ACZ75_RS05975 and ACZ75_RS22595 and ACZ75_RS05375 and ACZ75_RS11775 and ACZ75_RS18540 and ACZ75_RS16045.
- NAD + (S)-Hydroxydecanoyl-CoA ⇌ NADH + H+ + 3-Oxodecanoyl-CoA in the cytosol. (S)-Hydroxydecanoyl-CoA:NAD+ oxidoreductase (EC 1.1.1.211, 1.1.1.35), encoded by ACZ75_RS07700 and ACZ75_RS16060 and ACZ75_RS11820 and ACZ75_RS05975.
- Acetyl-CoA + Octanoyl-CoA ⇌ CoA + 3-Oxodecanoyl-CoA in the cytosol. Octanoyl-CoA:acetyl-CoA C-acyltransferase (EC 2.3.1.16), encoded by ACZ75_RS16050 and ACZ75_RS05430 and ACZ75_RS04975 and ACZ75_RS18450 and ACZ75_RS19655.
- (S)-Hydroxyoctanoyl-CoA ⇌ H2O + (2E)-Octenoyl-CoA in the cytosol. (S)-Hydroxyoctanoyl-CoA hydro-lyase (EC 4.2.1.17, 4.2.1.74), encoded by ACZ75_RS21285 and ACZ75_RS15325 and ACZ75_RS13495 and ACZ75_RS16060 and ACZ75_RS05975 and ACZ75_RS22595 and ACZ75_RS05375 and ACZ75_RS11775 and ACZ75_RS18540 and ACZ75_RS16045.
- Acetyl-CoA + Decanoyl-CoA ⇌ CoA + 3-Oxododecanoyl-CoA in the cytosol. Decanoyl-CoA:acetyl-CoA C-acyltransferase (EC 2.3.1.16), encoded by ACZ75_RS16050 and ACZ75_RS05430 and ACZ75_RS04975 and ACZ75_RS18450 and ACZ75_RS19655.
- NAD + (S)-3-Hydroxydodecanoyl-CoA ⇌ NADH + H+ + 3-Oxododecanoyl-CoA in the cytosol. (S)-3-Hydroxydodecanoyl-CoA:NAD+ oxidoreductase (EC 1.1.1.211, 1.1.1.35), encoded by ACZ75_RS07700 and ACZ75_RS16060 and ACZ75_RS11820 and ACZ75_RS05975.
- NAD + (S)-Hydroxyhexanoyl-CoA ⇌ NADH + H+ + 3-Oxohexanoyl-CoA in the cytosol. (S)-Hydroxyhexanoyl-CoA:NAD+ oxidoreductase (EC 1.1.1.211, 1.1.1.35), encoded by ACZ75_RS07700 and ACZ75_RS16060 and ACZ75_RS05975 and ACZ75_RS11820.
- Acetyl-CoA + Butyryl-CoA ⇌ CoA + 3-Oxohexanoyl-CoA in the cytosol. butanoyl-CoA:acetyl-CoA C-butanoyltransferase (EC 2.3.1.16, 2.3.1.9), encoded by (ACZ75_RS16050 and ACZ75_RS05430 and ACZ75_RS04975 and ACZ75_RS18450 and ACZ75_RS19655) or (ACZ75_RS16050 and ACZ75_RS05430 and ACZ75_RS04975 and ACZ75_RS22615 and ACZ75_RS18450 and ACZ75_RS19655).
- (S)-3-Hydroxytetradecanoyl-CoA ⇌ H2O + (2E)-Tetradecenoyl-CoA in the cytosol. (S)-3-Hydroxytetradecanoyl-CoA hydro-lyase (EC 4.2.1.17, 4.2.1.74), encoded by ACZ75_RS21285 and ACZ75_RS15325 and ACZ75_RS13495 and ACZ75_RS16060 and ACZ75_RS05975 and ACZ75_RS22595 and ACZ75_RS05375 and ACZ75_RS11775 and ACZ75_RS18540 and ACZ75_RS16045.